A KEGG organism pathway
Organism: Brachybacterium avium (Prokaryotes > Bacteria > Actinomycetota > Brachybacterium)
The steps and any description are KEGG's general ones. This genome's genes are matched to them by orthology.
Only part of this genome's gene assignments is listed here.

Reaction sequence 1:
1) UDP-glucose <=> UDP-alpha-D-galactose (R00291, EC 5.1.3.2). Catalysed by UDP-glucose 4-epimerase: galE (CFK39_12625).
2) UDP-alpha-D-galactose <=> UDP-alpha-D-galactofuranose (R00505, EC 5.4.99.9). Catalysed by UDP-galactopyranose mutase: glf (CFK39_02780).

Reaction sequence 2 (genes listed for only part of it):
1) D-Fructose 6-phosphate <=> D-Mannose 6-phosphate. D-Mannose 6-phosphate <=> D-Fructose 6-phosphate (R00772, EC 5.3.1.8). Catalysed by mannose-6-phosphate isomerase: manA (CFK39_09390).
2) D-Mannose 6-phosphate <=> D-Mannose 1-phosphate. Reaction R01818.
3) D-Mannose 1-phosphate <=> GDP-mannose. GTP + D-Mannose 1-phosphate <=> Diphosphate + GDP-mannose (R00885, EC 2.7.7.13). Catalysed by mannose-1-phosphate guanylyltransferase: CFK39_03020.

Reaction sequence 3 (genes listed for only part of it):
1) D-Fructose 6-phosphate => D-Glucosamine 6-phosphate. L-Glutamine + D-Fructose 6-phosphate <=> L-Glutamate + D-Glucosamine 6-phosphate (R00768, EC 2.6.1.16). Catalysed by glutamine---fructose-6-phosphate transaminase (isomerizing): glmS (CFK39_03970).
2) D-Glucosamine 6-phosphate <=> alpha-D-Glucosamine 1-phosphate. Reaction R02060.
3) alpha-D-Glucosamine 1-phosphate => N-Acetyl-alpha-D-glucosamine 1-phosphate. Acetyl-CoA + alpha-D-Glucosamine 1-phosphate <=> CoA + N-Acetyl-alpha-D-glucosamine 1-phosphate (R05332, EC 2.3.1.157). Catalysed by bifunctional UDP-N-acetylglucosamine pyrophosphorylase / glucosamine-1-phosphate N-acetyltransferase: glmU (CFK39_14615).
4) N-Acetyl-alpha-D-glucosamine 1-phosphate => UDP-N-acetyl-alpha-D-glucosamine. UTP + N-Acetyl-alpha-D-glucosamine 1-phosphate <=> Diphosphate + UDP-N-acetyl-alpha-D-glucosamine (R00416, EC 2.7.7.23). Catalysed by bifunctional UDP-N-acetylglucosamine pyrophosphorylase / glucosamine-1-phosphate N-acetyltransferase: glmU.
5) UDP-N-acetyl-alpha-D-glucosamine => UDP-N-acetyl-3-(1-carboxyvinyl)-D-glucosamine. Phosphoenolpyruvate + UDP-N-acetyl-alpha-D-glucosamine <=> UDP-N-acetyl-3-(1-carboxyvinyl)-D-glucosamine + Orthophosphate (R00660, EC 2.5.1.7). Catalysed by UDP-N-acetylglucosamine 1-carboxyvinyltransferase: murA (CFK39_01690).
6) UDP-N-acetyl-3-(1-carboxyvinyl)-D-glucosamine => UDP-N-acetylmuramate. Reaction R03191 or R03192.

Further reactions:
alpha-D-Glucose => alpha-D-Glucose 6-phosphate. ATP + alpha-D-Glucose <=> ADP + alpha-D-Glucose 6-phosphate (R01786, EC 2.7.1.2). Catalysed by glucokinase: CFK39_08610, CFK39_12090, CFK39_15065.
alpha-D-Galactose => alpha-D-Galactose 1-phosphate. ATP + alpha-D-Galactose <=> ADP + alpha-D-Galactose 1-phosphate (R01092, EC 2.7.1.6). Catalysed by galactokinase: galK (CFK39_04410).
D-Glucosamine 6-phosphate => D-Fructose 6-phosphate. D-Glucosamine 6-phosphate + H2O <=> D-Fructose 6-phosphate + Ammonia (R00765, EC 3.5.99.6). Catalysed by glucosamine-6-phosphate deaminase: nagB (CFK39_14670).
UDP-N-acetyl-alpha-D-glucosamine <=> UDP-N-acetyl-D-mannosamine (R00420, EC 5.1.3.14). Catalysed by UDP-N-acetylglucosamine 2-epimerase (non-hydrolysing): CFK39_02830.
Chitobiose => N-Acetyl-D-glucosamine. Chitobiose + H2O <=> 2 N-Acetyl-D-glucosamine (R00022, EC 3.2.1.52). Catalysed by hexosaminidase: CFK39_10785.
D-Glucose 1-phosphate <=> ADP-glucose. ATP + D-Glucose 1-phosphate <=> Diphosphate + ADP-glucose (R00948, EC 2.7.7.27). Catalysed by glucose-1-phosphate adenylyltransferase: glgC (CFK39_00450).
UDP-glucose => UDP-6-sulfoquinovose. UDP-glucose + Sulfite <=> UDP-6-sulfoquinovose + H2O (R05775, EC 3.13.1.1). Catalysed by UDP-sulfoquinovose synthase: CFK39_05900.
UDP-L-arabinose <=> UDP-L-arabinofuranose (R09009, EC 5.4.99.9). Catalysed by UDP-galactopyranose mutase: glf.

The pathway described above: Amino sugar and nucleotide sugar metabolism - Brachybacterium avium
KEGG pathway brv00520
Class: Metabolism > Glycan biosynthesis and metabolism

Modules complete in this genome:
UDP-Glc biosynthesis, Glc => UDP-Glc (M00549)
UDP-Galf biosynthesis, UDP-Glc => UDP-Galf (M01004)
GDP-Man biosynthesis, Fru-6P => GDP-Man (M01000)
